# GSD IV, Classic Hepatic

Organism: Mus musculus
Source: Rat Genome Database disease ontology annotations
Evidence codes: ISO sequence orthology

Genes annotated directly (1):
- Gbe1 (1,4-alpha-glucan branching enzyme 1): ISO from ClinVar PMID:14755501

Identifier: DOID:9000820
Parent terms: is a glycogen storage disease IV
